Organism: Chondrus crispus
Source: MapMan bin assignment (Mercator4 X4, Ensembl Plants 39)

COG1 component (1):
- CHC_T00005185001 (hypothetical protein)

COG2 component (1):
CHC_T00003958001

COG3 component (1):
- CHC_T00002429001 (hypothetical protein)

COG4 component (1):
CHC_T00001511001

COG5 component (1):
CHC_T00006749001

COG6 component (1):
CHC_T00003522001

COG8 component (1):
CHC_T00007329001

MapMan bin: Vesicle trafficking > target membrane tethering > COG (Conserved-Oligomeric Golgi) complex
Identifier: 22.7.2
Parent bin: Vesicle trafficking > target membrane tethering
Child terms with annotated genes: Vesicle trafficking > target membrane tethering > COG (Conserved-Oligomeric Golgi) complex > COG1 component (1); Vesicle trafficking > target membrane tethering > COG (Conserved-Oligomeric Golgi) complex > COG2 component (1); Vesicle trafficking > target membrane tethering > COG (Conserved-Oligomeric Golgi) complex > COG3 component (1); Vesicle trafficking > target membrane tethering > COG (Conserved-Oligomeric Golgi) complex > COG4 component (1); Vesicle trafficking > target membrane tethering > COG (Conserved-Oligomeric Golgi) complex > COG5 component (1); Vesicle trafficking > target membrane tethering > COG (Conserved-Oligomeric Golgi) complex > COG6 component (1); Vesicle trafficking > target membrane tethering > COG (Conserved-Oligomeric Golgi) complex > COG8 component (1)
